A KEGG organism pathway
Organism: Gordonia insulae (Prokaryotes > Bacteria > Actinomycetota > Gordonia)
Genes are placed on KEGG's reference pathway by orthology. The organism may not use every step.

## Genes
- ppiA (D7316_03653): Peptidyl-prolyl cis-trans isomerase A [K03767; EC 5.2.1.8]

Name of this pathway: Viral life cycle - HIV-1 - Gordonia insulae
KEGG pathway gom03250
Class: Genetic Information Processing > Information processing in viruses
